# Oropetium_20150105_06693 targets

Organism: Oropetium thomaeum
Source: PlantRegMap
Method: promoter scan with the factor's binding motif, no further support

Genes with the motif in their promoter (156):
Oropetium_20150105_00406, Oropetium_20150105_00436, Oropetium_20150105_00496, Oropetium_20150105_00712, Oropetium_20150105_00777, Oropetium_20150105_01064, Oropetium_20150105_01088, Oropetium_20150105_01289, Oropetium_20150105_02151, Oropetium_20150105_02225, Oropetium_20150105_02508, Oropetium_20150105_02601, Oropetium_20150105_02624, Oropetium_20150105_02724, Oropetium_20150105_02887, Oropetium_20150105_03096, Oropetium_20150105_03827, Oropetium_20150105_03941, Oropetium_20150105_04287, Oropetium_20150105_04560, Oropetium_20150105_04653, Oropetium_20150105_04721, Oropetium_20150105_04732, Oropetium_20150105_04742, Oropetium_20150105_04744,
Oropetium_20150105_05296, Oropetium_20150105_05462, Oropetium_20150105_05617, Oropetium_20150105_06422, Oropetium_20150105_06559, Oropetium_20150105_06811, Oropetium_20150105_06852, Oropetium_20150105_06919, Oropetium_20150105_06933, Oropetium_20150105_07201, Oropetium_20150105_07321, Oropetium_20150105_07708, Oropetium_20150105_07994, Oropetium_20150105_08047, Oropetium_20150105_08130, Oropetium_20150105_08376, Oropetium_20150105_08464, Oropetium_20150105_08467, Oropetium_20150105_08477, Oropetium_20150105_08641, Oropetium_20150105_08754, Oropetium_20150105_08804, Oropetium_20150105_08817, Oropetium_20150105_08861, Oropetium_20150105_08932,
Oropetium_20150105_08938, Oropetium_20150105_09500, Oropetium_20150105_09659, Oropetium_20150105_10003, Oropetium_20150105_10058, Oropetium_20150105_10059, Oropetium_20150105_10541, Oropetium_20150105_10727, Oropetium_20150105_10835, Oropetium_20150105_10867, Oropetium_20150105_11008, Oropetium_20150105_11045, Oropetium_20150105_11202, Oropetium_20150105_11248, Oropetium_20150105_11269, Oropetium_20150105_11761, Oropetium_20150105_11776, Oropetium_20150105_11959, Oropetium_20150105_12224, Oropetium_20150105_12236, Oropetium_20150105_12897, Oropetium_20150105_12910, Oropetium_20150105_12911, Oropetium_20150105_12973, Oropetium_20150105_13479,
Oropetium_20150105_13635, Oropetium_20150105_13866, Oropetium_20150105_14759, Oropetium_20150105_14809, Oropetium_20150105_14825, Oropetium_20150105_15083, Oropetium_20150105_15084, Oropetium_20150105_15146, Oropetium_20150105_15261, Oropetium_20150105_15360, Oropetium_20150105_15439, Oropetium_20150105_15650, Oropetium_20150105_15655, Oropetium_20150105_15836, Oropetium_20150105_15900, Oropetium_20150105_15951, Oropetium_20150105_16090, Oropetium_20150105_16313, Oropetium_20150105_16821, Oropetium_20150105_16822, Oropetium_20150105_17089, Oropetium_20150105_17585, Oropetium_20150105_17588, Oropetium_20150105_17749, Oropetium_20150105_18079,
Oropetium_20150105_18108, Oropetium_20150105_18142, Oropetium_20150105_18242, Oropetium_20150105_18427, Oropetium_20150105_18825, Oropetium_20150105_18881, Oropetium_20150105_19137, Oropetium_20150105_19138, Oropetium_20150105_19316, Oropetium_20150105_19488, Oropetium_20150105_19847, Oropetium_20150105_20374, Oropetium_20150105_20393, Oropetium_20150105_20563, Oropetium_20150105_21156, Oropetium_20150105_21279, Oropetium_20150105_21413, Oropetium_20150105_21589, Oropetium_20150105_21635, Oropetium_20150105_21636, Oropetium_20150105_21809, Oropetium_20150105_21901, Oropetium_20150105_21917, Oropetium_20150105_22103, Oropetium_20150105_22252,
Oropetium_20150105_22427, Oropetium_20150105_22677, Oropetium_20150105_22730, Oropetium_20150105_22976, Oropetium_20150105_23158, Oropetium_20150105_23220, Oropetium_20150105_23264, Oropetium_20150105_23399, Oropetium_20150105_23432, Oropetium_20150105_23462, Oropetium_20150105_23610, Oropetium_20150105_23611, Oropetium_20150105_23831, Oropetium_20150105_23935, Oropetium_20150105_23957, Oropetium_20150105_24091, Oropetium_20150105_25062, Oropetium_20150105_25350, Oropetium_20150105_25646, Oropetium_20150105_25685, Oropetium_20150105_25841, Oropetium_20150105_25952, Oropetium_20150105_26644, Oropetium_20150105_27105, Oropetium_20150105_27130,
Oropetium_20150105_27355, Oropetium_20150105_27667, Oropetium_20150105_28111, Oropetium_20150105_28221, Oropetium_20150105_28264, Oropetium_20150105_28406
